Organism: Methylophaga muralis. Proteins placed by automatic annotation (unreviewed entries).

Member: glycerol-3-phosphate dehydrogenase [NAD(P)(+)] (EC 1.1.1.94); glycerol-3-phosphate dehydrogenase (NAD(+)) (EC 1.1.1.8). Genes: gpsA (A9E74_00322, A0A1E3GW97)
  sn-glycerol 3-phosphate + NAD(+) = dihydroxyacetone phosphate + NADH + H(+) [RHEA:11092]
  sn-glycerol 3-phosphate + NADP(+) = dihydroxyacetone phosphate + NADPH + H(+) [RHEA:11096]

Pathway: glycerophospholipid metabolism (membrane lipid metabolism) in Methylophaga muralis.
